Drug metabolism in Butyricimonas synergistica DSM 23225
Subsystem of AGORA2 Butyricimonas synergistica DSM 23225, a genome-scale metabolic model of Butyricimonas synergistica DSM 23225, version 2.01. It holds 6 reactions and 2 genes.

1. Glycerone Phosphate Phosphohydrolase (Fostamatinib), periplasmatic (ALKP_R788epp)
   O2 [periplasm] + R788 (Fostamatinib) [periplasm] -> CO2 [periplasm] + H+ [cytosol] + phosphate [cytosol] + R406 [periplasm]

2. Cytidine Deaminase (Gemcitabine) (DFDCYTDD)
   Gemcitabine + H2O + H+ -> 2,2-Difluorodeoxyuridine + Ammonium  (cytosol)
   Genes: 1121129.3.2582.peg

3. B-Galactosidase (Lactulose), Extracellular, periplasmatic (GALASE_LACTLepp)
   H2O + Lactulose -> D-Fructose + D-Galactose  (periplasm)

4. Glycocholate hydrolysis by bile salt hydrolase (EC 3.5.1.24), periplasmatic (GCHOLBHSepp)
   glycocholate + H2O -> Cholate + Glycine + H+  (periplasm)

5. Pyrimidine-Nucleoside Phosphorylase (Brivudine) (PYNP_BRV)
   2 Brivudine + O2 + 2 phosphate -> 2 (E)-5-(2-Bromovinyl)Uracil + 2 alpha-D-Ribose 1-phosphate  (cytosol)
   Genes: 1121129.3.3832_17.peg

6. Pyrimidine-Nucleoside Phosphorylase (Sorivudine) (PYNP_SRV)
   phosphate + Sorivudine -> (E)-5-(2-Bromovinyl)Uracil + alpha-D-Ribose 1-phosphate  (cytosol)
   Genes: 1121129.3.3832_17.peg

Genes: 1121129.3.2582.peg, 1121129.3.3832_17.peg